Citrate cycle (TCA cycle) in unclassified Muribaculaceae (metagenomic species pangenome msp_0857)
Subsystem of Gut microbiome atlas model msp_0857, a genome-scale metabolic model of unclassified Muribaculaceae (metagenomic species pangenome msp_0857). It holds 6 reactions.
The model file names no subsystems; reactions are grouped by the subsystem or pathway that their identifiers have in BiGG, VMH, KEGG or MetaCyc, so a group may be only a fragment of its pathway.

reaction | equation | compartment | EC | gene rule | PMID
(S)-malate:NAD+ oxidoreductase | NAD + L-Malate ⇌ NADH + Oxaloacetate + H+ | cytosol | 1.1.1.37 | - | -
Pyruvate:carbon-dioxide ligase (ADP-forming) | ATP + Pyruvate + H2CO3 ⇌ ADP + Phosphate + Oxaloacetate + H+ | cytosol | 6.4.1.1 | - | -
Citrate oxaloacetate-lyase ((pro-3S)-CH2COO- -> acetyl-CoA) | H2O + Acetyl-CoA + Oxaloacetate → CoA + H+ + Citrate | cytosol | 2.3.3.1, 2.3.3.3, 4.1.3.7 | - | -
(S)-Malate hydro-lyase | L-Malate ⇌ H2O + Fumarate | cytosol | 4.2.1.2 | - | -
Succinate:ubiquinone oxidoreductase | Succinate + Q ⇌ Fumarate + QH2 | cytosol | 1.3.5.1 | - | -
2-oxoglutarate:ferredoxin oxidoreductase (decarboxylating) | CoA + 2-Oxoglutarate + 2 Oxidizedferredoxin → CO2 + 2 H+ + Succinyl-CoA + 2 Reducedferredoxin | cytosol | 1.2.7.3 | - | -